A KEGG organism pathway
Organism: Taurinivorans muris (Prokaryotes > Bacteria > Thermodesulfobacteriota > Taurinivorans)
The steps and any description are KEGG's general ones. This genome's genes are matched to them by orthology.

[Reactions]
  L-Tyrosine <=> 3-(4-Hydroxyphenyl)pyruvate. L-Tyrosine + 2-Oxoglutarate <=> 3-(4-Hydroxyphenyl)pyruvate + L-Glutamate (R00734, EC 2.6.1.1). Catalysed by aspartate aminotransferase: JBF11_00370; aspartate aminotransferase: JBF11_02855.
  3,4-Dihydroxyphenylethyleneglycol <=> 3,4-Dihydroxymandelaldehyde. 3,4-Dihydroxyphenylethyleneglycol + NAD+ <=> 3,4-Dihydroxymandelaldehyde + NADH + H+ (R04880, EC 1.1.1.1). Catalysed by acetaldehyde dehydrogenase / alcohol dehydrogenase: adhE (JBF11_01135).

Name of this pathway: Tyrosine metabolism - Taurinivorans muris
KEGG pathway tmur00350
Class: Metabolism > Amino acid metabolism
